Fructose and mannose metabolism - Methanobrevibacter intestini G0370_i3
KEGG pathway mine00051
Organism: Methanobrevibacter intestini G0370_i3
The steps and any description are KEGG's general ones. This genome's genes are matched to them by orthology.
Only part of this genome's gene assignments is listed here.
Class: Metabolism > Carbohydrate metabolism

[Reactions]
  D-Glyceraldehyde 3-phosphate <=> Glycerone phosphate (R01015, EC 5.3.1.1). Catalysed by triosephosphate isomerase (TIM): tpiA (ACMC9J_02895).
